16bestgem Desmarestia herbacea MALE: Fe(II) oxidation
Organism: Desmarestia herbacea
3 reactions and 50 genes.

1. cytochrome-c oxidase (CYTOCHROME-C-OXIDASE-RXN)
   8 H+ [cytosol] + dioxygen [cytosol] + 4 a reduced c-type cytochrome [extracellular] -> 4 H+ [extracellular] + 2 H2O [cytosol] + 4 an oxidized c-type cytochrome [extracellular]
   Genes: (D_herbacea_M_contig29_7850_1) or (D_herbacea_M_contig145_2629_1) or (D_herbacea_M_contig324_8714_1) or (D_herbacea_M_contig390_9979_1)

2. NADH dehydrogenase (ubiquinone-8 ) (NADH-DEHYDROG-A-RXN)
   NADH [cytosol] + a ubiquinone [cytosol] + 5 H+ [cytosol] <-> 4 H+ [extracellular] + NAD+ [cytosol] + a ubiquinol [cytosol]
   Genes: (D_herbacea_M_contig255_6839_1) or (D_herbacea_M_contig321_8658_1) or (D_herbacea_M_contig100_363_1) or (D_herbacea_M_contig6_13302_1) or (D_herbacea_M_contig201_5249_1) or (D_herbacea_M_contig70_14239_1) or (D_herbacea_M_contig62_13497_1) or (D_herbacea_M_contig61_13440_1) or (D_herbacea_M_contig37_9502_1) or (D_herbacea_M_contig58_13026_1) or (D_herbacea_M_contig64_13661_1) or (D_herbacea_M_contig150_2950_1) or (D_herbacea_M_contig390_9973_1) or (D_herbacea_M_contig151_2975_1) or (D_herbacea_M_contig272_7412_1) or (D_herbacea_M_contig470_11441_1) or (D_herbacea_M_contig443_10984_1) or (D_herbacea_M_contig82_15224_1) or (D_herbacea_M_contig123_1613_1) or (D_herbacea_M_contig390_9971_1) or (D_herbacea_M_contig211_5641_1) or (D_herbacea_M_contig50_11977_1) or (D_herbacea_M_contig14_2441_1) or (D_herbacea_M_contig48_11542_1) or (D_herbacea_M_contig7_14196_1) or (D_herbacea_M_contig54_12488_1) or (D_herbacea_M_contig2_4963_1) or (D_herbacea_M_contig390_9972_1) or (D_herbacea_M_contig470_11442_1 and D_herbacea_M_contig470_11441_1) or (D_herbacea_M_contig66_13857_1) or (D_herbacea_M_contig48_11542_1 and D_herbacea_M_contig321_8658_1 and D_herbacea_M_contig150_2950_1) or (D_herbacea_M_contig320_8646_1) or (D_herbacea_M_contig158_3213_1) or (D_herbacea_M_contig495_11709_1) or (D_herbacea_M_contig53_12363_1) or (D_herbacea_M_contig261_7063_1)

3. RXN-15829
   2 an oxidized CycA1 cytochrome [extracellular] + a ubiquinol [cytosol] <-> 2 a reduced CycA1 cytochrome [extracellular] + a ubiquinone [cytosol] + 2 H+ [cytosol]
   Genes: (D_herbacea_M_contig33_8865_1) or (D_herbacea_M_contig45_11053_1) or (D_herbacea_M_contig118_1400_1) or (D_herbacea_M_contig216_5717_1) or (D_herbacea_M_contig298_7962_1) or (D_herbacea_M_contig22_5842_1) or (D_herbacea_M_contig1022_478_1) or (D_herbacea_M_contig202_5286_1 and D_herbacea_M_contig202_5287_1) or (D_herbacea_M_contig57_12865_1) or (D_herbacea_M_contig33_8861_1)

Genes: D_herbacea_M_contig29_7850_1, D_herbacea_M_contig145_2629_1, D_herbacea_M_contig324_8714_1, D_herbacea_M_contig390_9979_1, D_herbacea_M_contig255_6839_1, D_herbacea_M_contig321_8658_1, D_herbacea_M_contig100_363_1, D_herbacea_M_contig6_13302_1, D_herbacea_M_contig201_5249_1, D_herbacea_M_contig70_14239_1, D_herbacea_M_contig62_13497_1, D_herbacea_M_contig61_13440_1, D_herbacea_M_contig37_9502_1, D_herbacea_M_contig58_13026_1, D_herbacea_M_contig64_13661_1, D_herbacea_M_contig150_2950_1, D_herbacea_M_contig390_9973_1, D_herbacea_M_contig151_2975_1, D_herbacea_M_contig272_7412_1, D_herbacea_M_contig470_11441_1, D_herbacea_M_contig443_10984_1, D_herbacea_M_contig82_15224_1, D_herbacea_M_contig123_1613_1, D_herbacea_M_contig390_9971_1, D_herbacea_M_contig211_5641_1, D_herbacea_M_contig50_11977_1, D_herbacea_M_contig14_2441_1, D_herbacea_M_contig48_11542_1, D_herbacea_M_contig7_14196_1, D_herbacea_M_contig54_12488_1, D_herbacea_M_contig2_4963_1, D_herbacea_M_contig390_9972_1, D_herbacea_M_contig470_11442_1, D_herbacea_M_contig66_13857_1, D_herbacea_M_contig320_8646_1, D_herbacea_M_contig158_3213_1, D_herbacea_M_contig495_11709_1, D_herbacea_M_contig53_12363_1, D_herbacea_M_contig261_7063_1, D_herbacea_M_contig33_8865_1, D_herbacea_M_contig45_11053_1, D_herbacea_M_contig118_1400_1, D_herbacea_M_contig216_5717_1, D_herbacea_M_contig298_7962_1, D_herbacea_M_contig22_5842_1, D_herbacea_M_contig1022_478_1, D_herbacea_M_contig202_5286_1, D_herbacea_M_contig202_5287_1, D_herbacea_M_contig57_12865_1, D_herbacea_M_contig33_8861_1